Pathway: Choline metabolism in cancer - Cricetulus griseus (Chinese hamster)
KEGG pathway cge05231
Organism: Cricetulus griseus (Chinese hamster) (Eukaryotes > Animals > Mammals > Rodents)
Genes are placed on KEGG's reference pathway by orthology. The organism may not use every step.
Class: Human Diseases > Cancer: overview

Abnormal choline metabolism is emerging as a metabolic hallmark that is associated with oncogenesis and tumour progression. Following transformation, oncogenic signalling via pathways such as the RAS and PI3K-AKT pathways, and transcription factors associated with oncogenesis such as hypoxia-inducible factor 1 (HIF1) mediate overexpression and activation of choline cycle enzymes, which causes increased levels of choline-containing precursors and breakdown products of membrane phospholipids. These products of choline phospholipid metabolism, such as phosphocholine (PCho), diacylglycerol (DAG) and phosphatidic acid, may function as second messengers that are essential for the mitogenic activity of growth factors, particularly in the activation of the ras-raf-1-MAPK cascade and protein kinase C pathway.

Interactions and regulation (reference wiring, genes placed by orthology)
* Key: -> activation, -| inhibition, => induced expression, =| repressed expression, --- binding, -+- dissociation, ..> indirect effect, -/- lost interaction, ... state change.
* Egf group (Egf, Pdgfa, Pdgfb, Pdgfd, Pdgfc) -> Egfr/Pdgfra/Pdgfrb
* Egfr/Pdgfra/Pdgfrb -> Grb2; Pik3ca group (Pik3ca, Pik3cb, Pik3cd, Pik3r1, Pik3r2, 100774067 [PIK3R1_2_3])
* Grb2 -> Sos1/Sos2
* Sos1/Sos2 -> Hras group (Hras, Kras, Nras, 100771078 [KRAS], 113837633 [KRAS], 113837935 [KRAS], 113837956 [KRAS], 113837960 [KRAS], 113838098 [KRAS], 113838146 [KRAS], 113838228 [KRAS], 113838326 [KRAS], 113838417 [KRAS], 113838488 [KRAS], 113838583 [KRAS], 113838653 [KRAS], 113838676 [KRAS], 113838679 [KRAS], 113838692 [KRAS], 113838722 [KRAS], 113838746 [KRAS], 113838796 [KRAS], 113838818 [KRAS], 113838871 [KRAS], 113838872 [KRAS], 113838876 [KRAS], 113838892 [KRAS], 113838898 [KRAS], 113838914 [KRAS], 113838921 [KRAS], 113838942 [KRAS], 113838943 [KRAS], 113839007 [KRAS], 113839011 [KRAS], 113839127 [KRAS], 118239746 [KRAS], 118239767 [KRAS], 118239768 [KRAS], 118239770 [KRAS], 118239801 [KRAS], 118239825 [KRAS])
* Hras group -> Raf1; Ralgds
* Hras group -> Pld1/Pld2; Plcg1 (indirect effect)
* Raf1 -> Pld1/Pld2; Chka/Chkb (indirect effect)
* Raf1 -> Map2k1 group (Map2k1, Map2k2, 103158537 [MAP2K1], 113835540 [MAP2K1]) (phosphorylation)
* Map2k1 group -> Mapk3/Mapk1 (phosphorylation)
* Mapk3/Mapk1 -| Pcyt1a/Pcyt1b (phosphorylation)
* Mapk3/Mapk1 => Pla2g4a group (Pla2g4a, Pla2g4c, Pla2g4f, Pla2g4e, Pla2g4b, Pla2g4d)
* Ralgds -> Mapk9/Mapk8/100754361 [JNK]
* Ralgds -> Pld1/Pld2; Chka/Chkb (indirect effect)
* Mapk9/Mapk8/100754361 [JNK] -| Pcyt1a/Pcyt1b (phosphorylation)
* Mapk9/Mapk8/100754361 [JNK] => Pla2g4a group
* Pik3ca group -> Phosphatidylinositol-3,4,5-trisphosphate
* Pik3ca group -> Chka/Chkb; Pld1/Pld2 (indirect effect)
* Phosphatidylinositol-3,4,5-trisphosphate -> Pdpk1
* Pdpk1 -> Akt3/Akt2/Akt1
* Akt3/Akt2/Akt1 -| Tsc1/Tsc2 (phosphorylation)
* Rheb -> Mtor
* Mtor -> Rps6kb1/Rps6kb2 (phosphorylation)
* Mtor -| Eif4ebp1 (phosphorylation)
* Sp1 -> Slc5a7 group (Slc5a7, Slc44a2, Slc44a4, Slc44a5, Slc44a3, Slc22a1, Slc22a2, Slc22a3, 100755796 [SLC22A4_5_21], 100762019 [SLC22A4_5_21]) (indirect effect)
* Hif1a -> Chka/Chkb (indirect effect)
* Phosphatidate -> Raf1; Mtor; Pip5k1a/Pip5k1c/100750926 [PIP5K]; Rac1 group (Rac1, Rac3, 113837706 [RAC1], 100767225 [RAC2])
* Rac1 group -> Wasf1/Wasf2/Wasf3 (indirect effect)
* Pip5k1a/Pip5k1c/100750926 [PIP5K] -> Was (indirect effect)
* Fos/113834001 [JUN] -> Chka/Chkb (indirect effect)
* Sp1 -> Pld1/Pld2 (indirect effect)
* Sp1 -> Pcyt1a/Pcyt1b (indirect effect)
* Diacylglycerol -> Prkca/Prkcb/Prkcg

Genes
* 100750926: phosphatidylinositol 4-phosphate 5-kinase type-1 beta isoform X2 [K00889; EC 2.7.1.68]
* Pip5k1a (100753298): phosphatidylinositol 4-phosphate 5-kinase type-1 alpha isoform X1 [K00889; EC 2.7.1.68]
* Pip5k1c (100772168): phosphatidylinositol 4-phosphate 5-kinase type-1 gamma isoform X6 [K00889; EC 2.7.1.68]
* Dgkz (100751991): diacylglycerol kinase zeta isoform X1 [K00901; EC 2.7.1.107]
* Dgkb (100753343): diacylglycerol kinase beta isoform X2 [K00901; EC 2.7.1.107]
* Dgkk (100755575): diacylglycerol kinase kappa isoform X2 [K00901; EC 2.7.1.107]
* Dgkg (100757224): diacylglycerol kinase gamma isoform X1 [K00901; EC 2.7.1.107]
* Dgke (100765113): diacylglycerol kinase epsilon [K00901; EC 2.7.1.107]
* Dgkh (100769284): diacylglycerol kinase eta isoform X2 [K00901; EC 2.7.1.107]
* Dgka (100769779): diacylglycerol kinase alpha isoform X1 [K00901; EC 2.7.1.107]
* Dgki (100770430): diacylglycerol kinase iota isoform X4 [K00901; EC 2.7.1.107]
* Dgkq (100771387): diacylglycerol kinase theta isoform X3 [K00901; EC 2.7.1.107]
* Dgkd (100771821): diacylglycerol kinase delta isoform X3 [K00901; EC 2.7.1.107]
* Pik3ca (100689251): phosphatidylinositol 4,5-bisphosphate 3-kinase catalytic subunit alpha isoform isoform X1 [K00922; EC 2.7.1.153]
* Pik3cb (100689252): phosphatidylinositol 4,5-bisphosphate 3-kinase catalytic subunit beta isoform isoform X2 [K00922; EC 2.7.1.153]
* Pik3cd (100769225): phosphatidylinositol 4,5-bisphosphate 3-kinase catalytic subunit delta isoform isoform X2 [K00922; EC 2.7.1.153]
* Pcyt1a (100689303): choline-phosphate cytidylyltransferase A [K00968; EC 2.7.7.15]
* Pcyt1b (100770553): choline-phosphate cytidylyltransferase B isoform X1 [K00968; EC 2.7.7.15]
* Chpt1 (100750762): cholinephosphotransferase 1 isoform X2 [K00994; EC 2.7.8.2]
* Plpp1 (100771106): phospholipid phosphatase 1 isoform X2 [K01080; EC 3.1.3.4, 3.1.3.113, 3.1.3.114, 3.1.3.115]
* Plpp2 (100774295): LOW QUALITY PROTEIN: phospholipid phosphatase 2 [K01080; EC 3.1.3.4, 3.1.3.113, 3.1.3.114, 3.1.3.115]
* Plpp3 (100774527): phospholipid phosphatase 3 [K01080; EC 3.1.3.4, 3.1.3.113, 3.1.3.114, 3.1.3.115]
* Pld1 (100689404): phospholipase D1 [K01115; EC 3.1.4.4]
* Pld2 (100752582): phospholipase D2 isoform X4 [K01115; EC 3.1.4.4]
* Plcg1 (100769697): 1-phosphatidylinositol 4,5-bisphosphate phosphodiesterase gamma-1 isoform X2 [K01116; EC 3.1.4.11]
* Pik3r1 (100750761): phosphatidylinositol 3-kinase regulatory subunit alpha isoform X1 [K02649]
* Pik3r2 (100771181): phosphatidylinositol 3-kinase regulatory subunit beta isoform X2 [K02649]
* 100774067: phosphatidylinositol 3-kinase regulatory subunit gamma isoform X1 [K02649]
* Prkca (100766006): protein kinase C alpha type isoform X2 [K02677; EC 2.7.11.13]
* Hras (100773737): GTPase HRas isoform X2 [K02833]
* Sos1 (100757521): son of sevenless homolog 1 isoform X2 [K03099]
* Sos2 (100769325): son of sevenless homolog 2 isoform X3 [K03099]
* Egf (100763146): pro-epidermal growth factor isoform X2 [K04357]
* Pdgfa (100771503): platelet-derived growth factor subunit A isoform X2 [K04359]
* Egfr (100774580): epidermal growth factor receptor isoform X1 [K04361; EC 2.7.10.1]
* Pdgfra (100760258): platelet-derived growth factor receptor alpha precursor [K04363; EC 2.7.10.1]
* Grb2 (100769627): growth factor receptor-bound protein 2 isoform X1 [K04364]
* Raf1 (100769018): RAF proto-oncogene serine/threonine-protein kinase [K04366; EC 2.7.11.1]
* Map2k1 (100689403): dual specificity mitogen-activated protein kinase kinase 1 [K04368; EC 2.7.12.2]
* 103158537: Unknown dual specificity mitogen-activated protein kinase kinase 1-like isoform X2 [K04368; EC 2.7.12.2]
* 113835540: dual specificity mitogen-activated protein kinase kinase 1-like isoform X1 [K04368; EC 2.7.12.2]
* Map2k2 (100774204): dual specificity mitogen-activated protein kinase kinase 2 isoform X2 [K04369; EC 2.7.12.2]
* Mapk3 (100753149): mitogen-activated protein kinase 3 isoform X2 [K04371; EC 2.7.11.24]
* Mapk1 (100759514): mitogen-activated protein kinase 1 isoform X2 [K04371; EC 2.7.11.24]
* Fos (100689418): proto-oncogene c-Fos [K04379]
* Rac1 (100756792): ras-related C3 botulinum toxin substrate 1 isoform X1 [K04392]
* 113837706: ras-related C3 botulinum toxin substrate 1-like [K04392]
* 100754361: mitogen-activated protein kinase 10 isoform X5 [K04440; EC 2.7.11.24]
* Mapk9 (100764964): mitogen-activated protein kinase 9 isoform X1 [K04440; EC 2.7.11.24]
* Mapk8 (100771734): mitogen-activated protein kinase 8 isoform X1 [K04440; EC 2.7.11.24]
* 113834001: transcription factor AP-1 [K04448]
* Akt3 (100752454): RAC-gamma serine/threonine-protein kinase [K04456; EC 2.7.11.1]
* Akt2 (100768351): RAC-beta serine/threonine-protein kinase isoform X2 [K04456; EC 2.7.11.1]
* Akt1 (100769460): RAC-alpha serine/threonine-protein kinase isoform X2 [K04456; EC 2.7.11.1]
* Sp1 (100767199): transcription factor Sp1 isoform X3 [K04684]
* Rps6kb1 (100757513): ribosomal protein S6 kinase beta-1 isoform X1 [K04688; EC 2.7.11.1]
* Rps6kb2 (100760227): ribosomal protein S6 kinase beta-2 [K04688; EC 2.7.11.1]
* Pdgfrb (100764374): platelet-derived growth factor receptor beta isoform X2 [K05089; EC 2.7.10.1]
* Pdgfd (100756952): platelet-derived growth factor D isoform X2 [K05450]
* Pdgfc (100765334): platelet-derived growth factor C [K05450]
* Was (100769113): wiskott-Aldrich syndrome protein [K05747]
* Wasf2 (100759260): wiskott-Aldrich syndrome protein family member 2 [K05748]
* Wasf1 (100772707): wiskott-Aldrich syndrome protein family member 1 isoform X1 [K05753]
* Wasf3 (100759001): wiskott-Aldrich syndrome protein family member 3 isoform X1 [K06083]
* Lypla1 (100755288): acyl-protein thioesterase 1 isoform X2 [K06128; EC 3.1.1.5]
* 100764608: acyl-protein thioesterase 1-like isoform X2 [K06128; EC 3.1.1.5]
* Pdpk1 (100772477): 3-phosphoinositide-dependent protein kinase 1 isoform X2 [K06276; EC 2.7.11.1]
* Mtor (100755421): serine/threonine-protein kinase mTOR [K07203; EC 2.7.11.1]
* Eif4ebp1 (100769654): eukaryotic translation initiation factor 4E-binding protein 1 [K07205]
* Tsc1 (100767621): hamartin isoform X1 [K07206]
* Tsc2 (100755849): tuberin isoform X1 [K07207]
* Rheb (100768233): GTP-binding protein Rheb isoform X2 [K07208]
* Kras (100763178): GTPase KRas isoform X4 [K07827]
* 100771078: Unknown GTPase KRas-like isoform X2 [K07827]
* 113837633: Unknown GTPase KRas-like isoform X1 [K07827]
* 113837935: Unknown GTPase KRas-like isoform X2 [K07827]
* 113837956: Unknown GTPase KRas-like [K07827]
* 113837960: Unknown GTPase KRas-like [K07827]
* 113838098: Unknown GTPase KRas-like [K07827]
* 113838146: Unknown GTPase KRas-like isoform X1 [K07827]
* 113838228: Unknown GTPase KRas-like isoform X1 [K07827]
* 113838326: Unknown GTPase KRas-like [K07827]
* 113838417: Unknown GTPase KRas-like isoform X1 [K07827]
* 113838488: Unknown GTPase KRas-like [K07827]
* 113838583: Unknown GTPase KRas-like isoform X1 [K07827]
* 113838653: Unknown GTPase KRas-like isoform X2 [K07827]
* 113838676: Unknown GTPase KRas-like [K07827]
* 113838679: Unknown GTPase KRas-like isoform X1 [K07827]
* 113838692: Unknown GTPase KRas-like [K07827]
* 113838722: Unknown GTPase KRas-like isoform X1 [K07827]
* 113838746: Unknown GTPase KRas-like [K07827]
* 113838796: Unknown GTPase KRas-like isoform X1 [K07827]
* 113838818: Unknown GTPase KRas-like [K07827]
* 113838871: Unknown GTPase KRas-like [K07827]
* 113838872: Unknown GTPase KRas-like [K07827]
* 113838876: Unknown GTPase KRas-like [K07827]
* 113838892: Unknown GTPase KRas-like [K07827]
* 113838898: Unknown GTPase KRas-like [K07827]
* 113838914: Unknown GTPase KRas-like [K07827]
* 113838921: Unknown GTPase KRas-like [K07827]
* 113838942: Unknown GTPase KRas-like isoform X1 [K07827]
* 113838943: Unknown GTPase KRas-like isoform X1 [K07827]
* 113839007: Unknown GTPase HRas-like isoform X1 [K07827]
* 113839011: Unknown GTPase KRas-like [K07827]
* 113839127: Unknown GTPase KRas-like [K07827]
* 118239746: Unknown GTPase KRas-like isoform X1 [K07827]
* 118239767: Unknown GTPase KRas-like isoform X1 [K07827]
* 118239768: Unknown GTPase KRas-like [K07827]
* 118239770: Unknown GTPase KRas-like [K07827]
* 118239801: Unknown GTPase KRas-like [K07827]
* 118239825: Unknown GTPase KRas-like isoform X1 [K07827]
* Nras (100757614): GTPase NRas [K07828]
* 100767225: ras-related C3 botulinum toxin substrate 2 isoform X2 [K07860]
* Rac3 (100757479): ras-related C3 botulinum toxin substrate 3 isoform X2 [K07861]
* Slc22a1 (100763203): solute carrier family 22 member 1 [K08198]
* Slc22a2 (100761164): solute carrier family 22 member 2 [K08199]
* Slc22a3 (100763775): solute carrier family 22 member 3 isoform X2 [K08200]
* 100755796: solute carrier family 22 member 5 isoform X2 [K08202]
* 100762019: solute carrier family 22 member 4 isoform X3 [K08202]
* Hif1a (100751293): hypoxia-inducible factor 1-alpha isoform X3 [K08268]
* Ralgds (100771841): ral guanine nucleotide dissociation stimulator isoform X2 [K08732]
* Chka (100767436): choline kinase alpha isoform X6 [K14156; EC 2.7.1.32, 2.7.1.82]
* Chkb (100770695): choline/ethanolamine kinase isoform X2 [K14156; EC 2.7.1.32, 2.7.1.82]
* Slc5a7 (100764885): high affinity choline transporter 1 [K14387]
* Slc44a3 (100774225): choline transporter-like protein 3 isoform X3 [K15282]
* Slc44a2 (100757777): choline transporter-like protein 2 isoform X1 [K15377]
* Slc44a4 (100759738): choline transporter-like protein 4 isoform X1 [K15377]
* Slc44a5 (100763449): choline transporter-like protein 5 isoform X2 [K15377]
* Pla2g4a (100750927): cytosolic phospholipase A2 [K16342; EC 3.1.1.4]
* Pla2g4c (100754559): cytosolic phospholipase A2 gamma isoform X2 [K16342; EC 3.1.1.4]
* Pla2g4f (100770605): cytosolic phospholipase A2 zeta isoform X3 [K16342; EC 3.1.1.4]
* Pla2g4e (100770894): cytosolic phospholipase A2 epsilon [K16342; EC 3.1.1.4]
* Pla2g4b (100771756): cytosolic phospholipase A2 beta isoform X1 [K16342; EC 3.1.1.4]
* Pla2g4d (103158591): cytosolic phospholipase A2 delta [K16342; EC 3.1.1.4]
* Pdgfb (100774990): platelet-derived growth factor subunit B isoform X2 [K17386]
* Gpcpd1 (100772527): glycerophosphocholine phosphodiesterase GPCPD1 isoform X2 [K18695; EC 3.1.4.2]
* Prkcb (100760922): protein kinase C beta type isoform X2 [K19662; EC 2.7.11.13]
* Prkcg (100762950): protein kinase C gamma type isoform X2 [K19663; EC 2.7.11.13]
